Pyridoxine 5'-phosphate biosynthesis in Stenotrophomonas humi

Class: Cofactor biosynthesis. Proteins placed by automatic annotation (unreviewed entries).

Sub-pathway: pyridoxine 5'-phosphate from D-erythrose 4-phosphate
Step 3 of 5: phosphoserine transaminase (EC 2.6.1.52). Genes: serC (ABB26_14760, A0A0R0BZW0)
  4-(phosphooxy)-L-threonine + 2-oxoglutarate = (R)-3-hydroxy-2-oxo-4-phosphooxybutanoate + L-glutamate [RHEA:16573]
  O-phospho-L-serine + 2-oxoglutarate = 3-phosphooxypyruvate + L-glutamate [RHEA:14329]
Step 4 of 5: 4-hydroxythreonine-4-phosphate dehydrogenase (EC 1.1.1.262). Genes: pdxA (ABB26_07260, A0A0R0CGP0)
  4-(phosphooxy)-L-threonine + NAD(+) = 3-amino-2-oxopropyl phosphate + CO2 + NADH [RHEA:32275]
Step 5 of 5: pyridoxine 5'-phosphate synthase (EC 2.6.99.2). Genes: pdxJ (ABB26_18100, A0A0R0C7G3)
  3-amino-2-oxopropyl phosphate + 1-deoxy-D-xylulose 5-phosphate = pyridoxine 5'-phosphate + phosphate + 2 H2O + H(+) [RHEA:15265]
